# Vesicle trafficking > ER export trafficking > vesicle tethering > TRAPP-I tethering complex > component TRAPPC5/TRS31

Organism: Coffea canephora
Source: MapMan bin assignment (PLAZA 5.0)

Genes assigned to this bin (1):
- Cc06_g15230

Identifier: 22.1.3.1.5
Parent bin: Vesicle trafficking > ER export trafficking > vesicle tethering > TRAPP-I tethering complex
